Isopentenyl diphosphate biosynthesis via mevalonate pathway in Halolamina pelagica

Class: Isoprenoid biosynthesis. Proteins placed by automatic annotation (unreviewed entries).

Sub-pathway: isopentenyl diphosphate from (R)-mevalonate
Step 1 of 3: mevalonate kinase (EC 2.7.1.36). Genes: mvk (SY89_02574, A0A0P7HXI9), mvk (SAMN05216277_101154, A0A1I5M8F7)
  (R)-mevalonate + ATP = (R)-5-phosphomevalonate + ADP + H(+) [RHEA:17065]
